A KEGG organism pathway
Organism: Macrococcus sp. IME1552 (Prokaryotes > Bacteria > Bacilli > Macrococcus)
Genes are placed on KEGG's reference pathway by orthology. The organism may not use every step.

[Reaction sequence 1]
(1) beta-D-Glucose 6-phosphate => D-Glucono-1,5-lactone 6-phosphate. beta-D-Glucose 6-phosphate + NADP+ <=> D-Glucono-1,5-lactone 6-phosphate + NADPH + H+ (R02736, EC 1.1.1.363, 1.1.1.49). Catalysed by glucose-6-phosphate 1-dehydrogenase: BHM04_03320. Alternatively: beta-D-Glucose 6-phosphate + NAD+ <=> D-Glucono-1,5-lactone 6-phosphate + NADH + H+ (R10907, EC 1.1.1.363). Catalysed by glucose-6-phosphate 1-dehydrogenase: BHM04_03320.
(2) D-Glucono-1,5-lactone 6-phosphate => 6-Phospho-D-gluconate. D-Glucono-1,5-lactone 6-phosphate + H2O <=> 6-Phospho-D-gluconate (R02035, EC 3.1.1.31). Catalysed by 6-phosphogluconolactonase: BHM04_00355.
(3) 6-Phospho-D-gluconate => D-Ribulose 5-phosphate. 6-Phospho-D-gluconate + NADP+ <=> D-Ribulose 5-phosphate + CO2 + NADPH + H+ (R01528, EC 1.1.1.44). Catalysed by 6-phosphogluconate dehydrogenase: BHM04_03305. Alternatively: 6-Phospho-D-gluconate + NAD+ <=> D-Ribulose 5-phosphate + CO2 + NADH + H+ (R10221, EC 1.1.1.343). Catalysed by 6-phosphogluconate dehydrogenase: BHM04_03305.
(4) D-Ribulose 5-phosphate <=> D-Xylulose 5-phosphate (R01529, EC 5.1.3.1). Catalysed by ribulose-phosphate 3-epimerase: BHM04_05205.
(5) From the product of step 3: D-Ribulose 5-phosphate <=> D-Ribose 5-phosphate. D-Ribose 5-phosphate <=> D-Ribulose 5-phosphate (R01056, EC 5.3.1.6). Catalysed by ribose 5-phosphate isomerase B: BHM04_12090.
(6) D-Ribose 5-phosphate + D-Xylulose 5-phosphate <=> Sedoheptulose 7-phosphate + D-Glyceraldehyde 3-phosphate. Sedoheptulose 7-phosphate + D-Glyceraldehyde 3-phosphate <=> D-Ribose 5-phosphate + D-Xylulose 5-phosphate (R01641, EC 2.2.1.1). Catalysed by transketolase: BHM04_04390.
(7) Sedoheptulose 7-phosphate + D-Glyceraldehyde 3-phosphate <=> D-Erythrose 4-phosphate + D-Fructose 6-phosphate (R08575, EC 2.2.1.2). Catalysed by transaldolase: BHM04_01310.
(8) D-Erythrose 4-phosphate + D-Xylulose 5-phosphate <=> D-Fructose 6-phosphate + D-Glyceraldehyde 3-phosphate. D-Fructose 6-phosphate + D-Glyceraldehyde 3-phosphate <=> D-Erythrose 4-phosphate + D-Xylulose 5-phosphate (R01067, EC 2.2.1.1). Catalysed by transketolase: BHM04_04390.
(9) D-Fructose 6-phosphate <=> alpha-D-Glucose 6-phosphate. alpha-D-Glucose 6-phosphate <=> D-Fructose 6-phosphate (R13199, EC 5.3.1.9). Catalysed by glucose-6-phosphate isomerase: BHM04_06570.
(10) alpha-D-Glucose 6-phosphate <=> beta-D-Glucose 6-phosphate (R02739, EC 5.3.1.9). Catalysed by glucose-6-phosphate isomerase: BHM04_06570.

[Reaction sequence 2]
(1) D-Ribulose 5-phosphate + Formaldehyde <=> D-arabino-Hex-3-ulose 6-phosphate (R05338, EC 4.1.2.43). Catalysed by 3-hexulose-6-phosphate synthase: BHM04_10305.
(2) D-arabino-Hex-3-ulose 6-phosphate <=> D-Fructose 6-phosphate (R05339, EC 5.3.1.27). Catalysed by 6-phospho-3-hexuloisomerase: BHM04_10310.
(3) D-Fructose 6-phosphate => D-Fructose 1,6-bisphosphate. ATP + D-Fructose 6-phosphate <=> ADP + D-Fructose 1,6-bisphosphate (R00756, EC 2.7.1.11). Catalysed by 6-phosphofructokinase 1: BHM04_02040.
(4) D-Fructose 1,6-bisphosphate <=> D-Glyceraldehyde 3-phosphate. D-Fructose 1,6-bisphosphate <=> Glycerone phosphate + D-Glyceraldehyde 3-phosphate (R01068, EC 4.1.2.13). Catalysed by fructose-bisphosphate aldolase, class II: BHM04_12035.

[Further reactions]
- D-Ribose 5-phosphate <=> 5-Phospho-alpha-D-ribose 1-diphosphate. ATP + D-Ribose 5-phosphate <=> AMP + 5-Phospho-alpha-D-ribose 1-diphosphate (R01049, EC 2.7.6.1). Catalysed by ribose-phosphate pyrophosphokinase: BHM04_11080.
- D-Fructose 1,6-bisphosphate => D-Fructose 6-phosphate. D-Fructose 1,6-bisphosphate + H2O <=> D-Fructose 6-phosphate + Orthophosphate (R00762, EC 3.1.3.11). Catalysed by fructose-1,6-bisphosphatase II: BHM04_12050.
- alpha-D-Glucose 6-phosphate <=> beta-D-Fructose 6-phosphate (R02740, EC 5.3.1.9). Catalysed by glucose-6-phosphate isomerase: BHM04_06570.
- D-Gluconic acid => 6-Phospho-D-gluconate. ATP + D-Gluconic acid <=> ADP + 6-Phospho-D-gluconate (R01737, EC 2.7.1.12). Catalysed by gluconokinase: BHM04_07590.
- D-Ribose <=> D-Ribose 5-phosphate. ATP + D-Ribose <=> ADP + D-Ribose 5-phosphate (R01051, EC 2.7.1.15). Catalysed by ribokinase: BHM04_07825, BHM04_08020.
- alpha-D-Ribose 1-phosphate <=> D-Ribose 5-phosphate (R01057, EC 5.4.2.2, 5.4.2.7). Catalysed by phosphoglucomutase: BHM04_05545; phosphopentomutase: BHM04_11930.
- beta-D-Glucose <=> D-Glucono-1,5-lactone. beta-D-Glucose + NAD+ <=> D-Glucono-1,5-lactone + NADH + H+ (R01520, EC 1.1.1.47). Catalysed by glucose 1-dehydrogenase: BHM04_00525, BHM04_09280.
- beta-D-Glucose <=> D-Glucono-1,5-lactone. beta-D-Glucose + NADP+ <=> D-Glucono-1,5-lactone + NADPH + H+ (R01521, EC 1.1.1.47). Catalysed by glucose 1-dehydrogenase: BHM04_00525, BHM04_09280.
- 2-Deoxy-D-ribose 1-phosphate <=> 2-Deoxy-D-ribose 5-phosphate (R02749, EC 5.4.2.7). Catalysed by phosphopentomutase: BHM04_11930.
- 2-Deoxy-D-ribose 5-phosphate <=> D-Glyceraldehyde 3-phosphate. 2-Deoxy-D-ribose 5-phosphate <=> D-Glyceraldehyde 3-phosphate + Acetaldehyde (R01066, EC 4.1.2.4). Catalysed by deoxyribose-phosphate aldolase: BHM04_11920.
- Deoxyribose <=> 2-Deoxy-D-ribose 5-phosphate. 2-Deoxy-D-ribose 5-phosphate + ADP <=> Deoxyribose + ATP (R02750, EC 2.7.1.15). Catalysed by ribokinase: BHM04_07825, BHM04_08020.

This pathway is Pentose phosphate pathway - Macrococcus sp. IME1552.
KEGG pathway macr00030
Class: Metabolism > Carbohydrate metabolism

[Modules complete in this genome]
- Formaldehyde assimilation, ribulose monophosphate pathway (M00345)
- Pentose phosphate pathway (Pentose phosphate cycle) (M00004)
- PRPP biosynthesis, ribose-5P => PRPP (M00005)
- Pentose phosphate pathway, oxidative phase, glucose-6P => ribulose-5P (M00006)
- Pentose phosphate pathway, non-oxidative phase, fructose-6P => ribose-5P (M00007)
